Membrane Lipid Metabolism in Caldimonas manganoxidans ATCC BAA 369
Subsystem of EMBL GEMs Caldimonas manganoxidans ATCC BAA 369, a genome-scale metabolic model of Caldimonas manganoxidans ATCC BAA 369. It holds 52 reactions and 35 genes.
The model file names no subsystems; reactions are grouped by the subsystem or pathway that their identifiers have in BiGG, VMH, KEGG or MetaCyc, so a group may be only a fragment of its pathway.

1. Acyl-CoA dehydrogenase (butanoyl-CoA), EC 1.3.99.3
   Butanoyl-CoA + FAD <=> Crotonoyl-CoA + FADH2  (cytosol)
   Genes: WP_019559356.1 or WP_019559834.1 or WP_019560000.1 or WP_019560764.1 or WP_019561145.1 or WP_019561968.1 or WP_019561969.1

2. 3-hydroxyacyl-CoA dehydratase (3-hydroxybutanoyl-CoA), EC 4.2.1.55
   (S)-3-Hydroxybutanoyl-CoA <=> Crotonoyl-CoA + H2O  (cytosol)
   Genes: WP_019559355.1 or WP_019559418.1 or WP_019560028.1 or WP_019560705.1 or WP_019560772.1 or WP_019560857.1 or WP_019561140.1 or WP_019562080.1

3. Acyl-CoA dehydrogenase (hexanoyl-CoA), EC 1.3.99.3
   FAD + Hexanoyl-CoA (n-C6:0CoA) <=> FADH2 + Trans-Hex-2-enoyl-CoA  (cytosol)
   Genes: WP_019559356.1 or WP_019559834.1 or WP_019560000.1 or WP_019560764.1 or WP_019561145.1 or WP_019561968.1 or WP_019561969.1

4. 3-hydroxyacyl-CoA dehydratase (3-hydroxyhexanoyl-CoA), EC 4.2.1.74
   (S)-3-Hydroxyhexanoyl-CoA <=> H2O + Trans-Hex-2-enoyl-CoA  (cytosol)
   Genes: WP_019559355.1 or WP_019559418.1 or WP_019560028.1 or WP_019560705.1 or WP_019560857.1 or WP_019561140.1 or WP_019562080.1

5. Acyl-CoA dehydrogenase (octanoyl-CoA), EC 1.3.99.3
   FAD + Octanoyl-CoA (n-C8:0CoA) <=> FADH2 + Trans-Oct-2-enoyl-CoA  (cytosol)
   Genes: WP_019559356.1 or WP_019560000.1 or WP_019560764.1 or WP_019561145.1 or WP_019561968.1 or WP_019561969.1

6. 3-hydroxyacyl-CoA dehydratase (3-hydroxyoctanoyl-CoA), EC 4.2.1.74
   (S)-3-Hydroxyoctanoyl-CoA <=> H2O + Trans-Oct-2-enoyl-CoA  (cytosol)
   Genes: WP_019559355.1 or WP_019559418.1 or WP_019560028.1 or WP_019560705.1 or WP_019560857.1 or WP_019561140.1 or WP_019562080.1

7. Acyl-CoA dehydrogenase (dodecanoyl-CoA), EC 1.3.99.3
   Dodecanoyl-CoA (n-C12:0CoA) + FAD => Trans-Dodec-2-enoyl-CoA + FADH2  (cytosol)
   Genes: WP_019559356.1 or WP_019560000.1 or WP_019560764.1 or WP_019561145.1 or WP_019561968.1 or WP_019561969.1

8. 3-hydroxyacyl-CoA dehydratase (3-hydroxydodecanoyl-CoA), EC 4.2.1.74
   (S)-3-Hydroxydodecanoyl-CoA <=> Trans-Dodec-2-enoyl-CoA + H2O  (cytosol)
   Genes: WP_019559355.1 or WP_019559418.1 or WP_019560028.1 or WP_019560705.1 or WP_019560857.1 or WP_019562080.1

9. Acyl-CoA dehydrogenase (tetradecanoyl-CoA), EC 1.3.99.3
   FAD + Tetradecanoyl-CoA (n-C14:0CoA) <=> FADH2 + Trans-Tetradec-2-enoyl-CoA  (cytosol)
   Genes: WP_019559356.1 or WP_019560000.1 or WP_019560764.1 or WP_019561145.1 or WP_019561968.1 or WP_019561969.1

10. 3-cis-2-trans-enoyl-CoA isomerase, EC 5.3.3.8
   Tetradecenoyl-CoA (n-C14:1CoA) <=> Trans-Tetradec-2-enoyl-CoA  (cytosol)
   Genes: WP_019559355.1 or WP_019559418.1 or WP_019560705.1 or WP_019562080.1 or WP_083932506.1

11. 3-hydroxyacyl-CoA dehydratase (3-hydroxytetradecanoyl-CoA), EC 4.2.1.74
   (S)-3-Hydroxytetradecanoyl-CoA <=> H2O + Trans-Tetradec-2-enoyl-CoA  (cytosol)
   Genes: WP_019559355.1 or WP_019559418.1 or WP_019560028.1 or WP_019560705.1 or WP_019560857.1 or WP_019561140.1 or WP_019562080.1

12. Acyl-CoA dehydrogenase (octadecanoyl-CoA)
   FAD + Stearoyl-CoA (n-C18:0CoA) <=> FADH2 + Trans-Octadec-2-enoyl-CoA  (cytosol)
   Genes: WP_019559356.1 or WP_019560000.1 or WP_019560764.1 or WP_019561145.1 or WP_019561968.1 or WP_019561969.1

13. 3-cis-2-trans-enoyl-CoA isomerase, EC 5.3.3.8
   Octadecenoyl-CoA (n-C18:1CoA) <=> Trans-Octadec-2-enoyl-CoA  (cytosol)
   Genes: WP_019559355.1 or WP_019559418.1 or WP_019560705.1 or WP_019562080.1 or WP_083932506.1

14. 3-hydroxyacyl-CoA dehydratase (3-hydroxyoctadecanoyl-CoA), EC 4.2.1.134
   (S)-3-Hydroxyoctadecanoyl-CoA <=> H2O + Trans-Octadec-2-enoyl-CoA  (cytosol)
   Genes: WP_019559355.1 or WP_019559418.1 or WP_019560705.1 or WP_019562080.1

15. 3-cis-2-trans-enoyl-CoA isomerase, EC 5.3.3.8
   Hexadecenoyl-CoA (n-C16:1CoA) <=> Trans-Hexadec-2-enoyl-CoA  (cytosol)
   Genes: WP_019559355.1 or WP_019559418.1 or WP_019560705.1 or WP_019562080.1 or WP_083932506.1

16. Acyl-CoA dehydrogenase (hexadecanoyl-CoA), EC 1.3.99.3
   FAD + Palmitoyl-CoA (n-C16:0CoA) <=> FADH2 + Trans-Hexadec-2-enoyl-CoA  (cytosol)
   Genes: WP_019559356.1 or WP_019560000.1 or WP_019560764.1 or WP_019561145.1 or WP_019561968.1 or WP_019561969.1

17. 3-hydroxyacyl-CoA dehydratase (3-hydroxyhexadecanoyl-CoA), EC 4.2.1.74
   (S)-3-Hydroxyhexadecanoyl-CoA <=> H2O + Trans-Hexadec-2-enoyl-CoA  (cytosol)
   Genes: WP_019559355.1 or WP_019559418.1 or WP_019560028.1 or WP_019560705.1 or WP_019560857.1 or WP_019561140.1 or WP_019562080.1

18. 3-hydroxyacyl-CoA dehydrogenase (acetoacetyl-CoA), EC 1.1.1.35
   (S)-3-Hydroxybutanoyl-CoA + NAD+ => Acetoacetyl-CoA + H+ + NADH  (cytosol)
   Genes: WP_019559351.1 or WP_019560028.1 or WP_019560772.1 or WP_083932506.1

19. Acetyl-CoA C-acetyltransferase, EC 2.3.1.9
   2 Acetyl-CoA <=> Acetoacetyl-CoA + CoA  (cytosol)
   Genes: WP_019560003.1 or WP_019560146.1 or WP_019560719.1 or WP_019560771.1 or WP_019561142.1

20. 3-ketoacyl-CoA thiolase, EC 2.3.1.9
   Acetoacetyl-CoA + CoA => 2 Acetyl-CoA  (cytosol)
   Genes: WP_019559836.1 or WP_019560003.1

21. Acetyl-CoA C-acyltransferase (butanoyl-CoA) (r), EC 2.3.1.9
   Acetyl-CoA + Butanoyl-CoA <=> 3-Oxohexanoyl-CoA + CoA  (cytosol)
   Genes: WP_019560003.1 or WP_019561142.1

22. 3-hydroxyacyl-CoA dehydrogenase (3-oxohexanoyl-CoA), EC 1.1.1.35
   3-Oxohexanoyl-CoA + H+ + NADH <=> (S)-3-Hydroxyhexanoyl-CoA + NAD+  (cytosol)
   Genes: WP_019561143.1

23. 3-hydroxyacyl-CoA dehydrogenase (3-oxohexanoyl-CoA), EC 1.1.1.35
   (S)-3-Hydroxyhexanoyl-CoA + NAD+ => 3-Oxohexanoyl-CoA + H+ + NADH  (cytosol)
   Genes: WP_019559351.1 or WP_019560028.1 or WP_083932506.1

24. Acetyl-CoA C-acyltransferase (hexanoyl-CoA) (r), EC 2.3.1.9
   Acetyl-CoA + Hexanoyl-CoA (n-C6:0CoA) <=> 3-Oxooctanoyl-CoA + CoA  (cytosol)
   Genes: WP_019560003.1 or WP_019561142.1

25. 3-hydroxyacyl-CoA dehydrogenase (3-oxooctanoyl-CoA), EC 1.1.1.35
   3-Oxooctanoyl-CoA + H+ + NADH <=> (S)-3-Hydroxyoctanoyl-CoA + NAD+  (cytosol)
   Genes: WP_019561143.1

26. 3-hydroxyacyl-CoA dehydrogenase (3-oxooctanoyl-CoA), EC 1.1.1.35
   (S)-3-Hydroxyoctanoyl-CoA + NAD+ => 3-Oxooctanoyl-CoA + H+ + NADH  (cytosol)
   Genes: WP_019559351.1 or WP_019560028.1 or WP_083932506.1

27. Acetyl-CoA C-acyltransferase (octanoyl-CoA) (r), EC 2.3.1.9
   Acetyl-CoA + Octanoyl-CoA (n-C8:0CoA) <=> 3-Oxodecanoyl-CoA + CoA  (cytosol)
   Genes: WP_019560003.1 or WP_019561142.1

28. 3-hydroxyacyl-CoA dehydrogenase (3-oxodecanoyl-CoA), EC 1.1.1.35
   3-Oxodecanoyl-CoA + H+ + NADH <=> (S)-3-Hydroxydecanoyl-CoA + NAD+  (cytosol)
   Genes: WP_019561143.1

29. 3-hydroxyacyl-CoA dehydratase (3-hydroxydecanoyl-CoA), EC 4.2.1.74
   (S)-3-Hydroxydecanoyl-CoA <=> Trans-Dec-2-enoyl-CoA + H2O  (cytosol)
   Genes: WP_019559355.1 or WP_019559418.1 or WP_019560028.1 or WP_019560705.1 or WP_019560857.1 or WP_019561140.1 or WP_019562080.1

30. Acyl-CoA dehydrogenase (decanoyl-CoA), EC 1.3.99.3
   Decanoyl-CoA (n-C10:0CoA) + FAD <=> Trans-Dec-2-enoyl-CoA + FADH2  (cytosol)
   Genes: WP_019559356.1 or WP_019560000.1 or WP_019560764.1 or WP_019561145.1 or WP_019561968.1 or WP_019561969.1

31. 3-hydroxyacyl-CoA dehydrogenase (3-oxodecanoyl-CoA), EC 1.1.1.35
   (S)-3-Hydroxydecanoyl-CoA + NAD+ => 3-Oxodecanoyl-CoA + H+ + NADH  (cytosol)
   Genes: WP_019559351.1 or WP_019560028.1 or WP_083932506.1

32. Acetyl-CoA C-acyltransferase (dodecanoyl-CoA) (r), EC 2.3.1.9
   Acetyl-CoA + Dodecanoyl-CoA (n-C12:0CoA) <=> 3-Oxotetradecanoyl-CoA + CoA  (cytosol)
   Genes: WP_019560003.1 or WP_019561142.1

33. 3-hydroxyacyl-CoA dehydrogenase (3-oxotetradecanoyl-CoA), EC 1.1.1.35
   3-Oxotetradecanoyl-CoA + H+ + NADH <=> (S)-3-Hydroxytetradecanoyl-CoA + NAD+  (cytosol)
   Genes: WP_019561143.1

34. 3-hydroxyacyl-CoA dehydrogenase (3-oxotetradecanoyl-CoA), EC 1.1.1.35
   (S)-3-Hydroxytetradecanoyl-CoA + NAD+ => 3-Oxotetradecanoyl-CoA + H+ + NADH  (cytosol)
   Genes: WP_019559351.1 or WP_019560028.1 or WP_083932506.1

35. Acetyl-CoA C-acyltransferase (tetradecanoyl-CoA) (r), EC 2.3.1.9
   Acetyl-CoA + Tetradecanoyl-CoA (n-C14:0CoA) <=> 3-Oxohexadecanoyl-CoA + CoA  (cytosol)
   Genes: WP_019560003.1 or WP_019561142.1

36. 3-hydroxyacyl-CoA dehydrogenase (3-oxohexadecanoyl-CoA), EC 1.1.1.35
   3-Oxohexadecanoyl-CoA + H+ + NADH <=> (S)-3-Hydroxyhexadecanoyl-CoA + NAD+  (cytosol)
   Genes: WP_019561143.1

37. 3-hydroxyacyl-CoA dehydrogenase (3-oxohexadecanoyl-CoA), EC 1.1.1.35
   (S)-3-Hydroxyhexadecanoyl-CoA + NAD+ => 3-Oxohexadecanoyl-CoA + H+ + NADH  (cytosol)
   Genes: WP_019559351.1 or WP_019560028.1 or WP_083932506.1

38. Acetyl-CoA acyltransferase (hexadecanoyl-CoA), (r)
   3-Oxooctadecanoyl-CoA + CoA <=> Acetyl-CoA + Palmitoyl-CoA (n-C16:0CoA)  (cytosol)
   Genes: WP_019560003.1

39. Acetyl-CoA carboxylase, EC 6.4.1.2
   Acetyl-CoA + ATP + Bicarbonate => ADP + H+ + Malonyl-CoA + Phosphate  (cytosol)
   Genes: WP_019559259.1 and WP_019559400.1 and WP_019559777.1 and WP_019559778.1

40. Malonyl-CoA-ACP transacylase, EC 2.3.1.86
   Acyl carrier protein + Malonyl-CoA <=> CoA + Malonyl-[acyl-carrier protein]  (cytosol)
   Genes: WP_019559749.1 or (WP_019559747.1 and WP_019559749.1)

41. Fatty acid biosynthesis (n-C12:0)
   Acetoacetyl-ACP + 14 H+ + 4 Malonyl-[acyl-carrier protein] + 10 NADPH => 4 Acyl carrier protein + 4 CO2 + Dodecanoyl-ACP (n-C12:0ACP) + 5 H2O + 10 NADP+  (cytosol)
   Genes: WP_019559442.1 and WP_019559746.1 and WP_019559748.1 and WP_026330066.1

42. Acetyl-CoA ACP transacylase, EC 2.3.1.86
   Acyl carrier protein + Acetyl-CoA <=> Acetyl-ACP + CoA  (cytosol)
   Genes: WP_019559746.1 or WP_019559750.1 or (WP_019559747.1 and WP_019559750.1)

43. Beta-ketoacyl-ACP synthase, EC 2.3.1.86
   Acetyl-ACP + H+ + Malonyl-[acyl-carrier protein] => Acyl carrier protein + Acetoacetyl-ACP + CO2  (cytosol)
   Genes: WP_019559746.1 or WP_019559750.1

44. Fatty acid biosynthesis (n-C14:0)
   Acetoacetyl-ACP + 17 H+ + 5 Malonyl-[acyl-carrier protein] + 12 NADPH => 5 Acyl carrier protein + 5 CO2 + 6 H2O + Myristoyl-ACP (n-C14:0ACP) + 12 NADP+  (cytosol)
   Genes: WP_019559442.1 and WP_019559746.1 and WP_019559748.1 and WP_026330066.1

45. Fatty acid biosynthesis (n-C16:0)
   Acetoacetyl-ACP + 20 H+ + 6 Malonyl-[acyl-carrier protein] + 14 NADPH => 6 Acyl carrier protein + 6 CO2 + 7 H2O + 14 NADP+ + Palmitoyl-ACP (n-C16:0ACP)  (cytosol)
   Genes: WP_019559442.1 and WP_019559746.1 and WP_019559748.1 and WP_026330066.1

46. 3-hydroxy-myristoyl-ACP synthesis
   Dodecanoyl-ACP (n-C12:0ACP) + 2 H+ + Malonyl-[acyl-carrier protein] + NADPH => (R)-3-Hydroxytetradecanoyl-[acyl-carrier protein] + Acyl carrier protein + CO2 + NADP+  (cytosol)
   Genes: WP_019559746.1 and WP_019559748.1

47. Beta-ketoacyl-ACP synthase (2), EC 2.3.1.180
   Acetyl-CoA + H+ + Malonyl-[acyl-carrier protein] => Acetoacetyl-ACP + CO2 + CoA  (cytosol)
   Genes: WP_019559746.1 or WP_019559750.1

48. Malonyl-ACP decarboxylase, EC 4.1.1.87
   H+ + Malonyl-[acyl-carrier protein] => Acetyl-ACP + CO2  (cytosol)
   Genes: WP_019559746.1 or WP_019559750.1

49. 3-hydroxyacyl-CoA dehydrogenase (3-oxooctadecanoyl-CoA), EC 1.1.1.35
   (S)-3-Hydroxyoctadecanoyl-CoA + NAD+ => 3-Oxooctadecanoyl-CoA + H+ + NADH  (cytosol)
   Genes: WP_083932506.1

50. Acetyl-CoA C-acyltransferase (decanoyl-CoA) (r), EC 2.3.1.9
   3-Oxododecanoyl-CoA + CoA => Acetyl-CoA + Decanoyl-CoA (n-C10:0CoA)  (cytosol)
   Genes: WP_019560003.1 or WP_019561142.1

51. 3-hydroxyacyl-CoA dehydrogenase (3-oxododecanoyl-CoA), EC 1.1.1.35
   3-Oxododecanoyl-CoA + H+ + NADH <=> (S)-3-Hydroxydodecanoyl-CoA + NAD+  (cytosol)
   Genes: WP_019561143.1

52. 3-hydroxyacyl-CoA dehydrogenase (3-oxododecanoyl-CoA), EC 1.1.1.35
   (S)-3-Hydroxydodecanoyl-CoA + NAD+ => 3-Oxododecanoyl-CoA + H+ + NADH  (cytosol)
   Genes: WP_019559351.1 or WP_019560028.1 or WP_083932506.1

Genes: WP_019560003.1, WP_019560146.1, WP_019560719.1, WP_019560771.1, WP_019561142.1, WP_019559259.1, WP_019559400.1, WP_019559777.1, WP_019559778.1, WP_019559356.1, WP_019559834.1, WP_019560000.1, WP_019560764.1, WP_019561145.1, WP_019561968.1, WP_019561969.1, WP_019559746.1, WP_019559750.1, WP_019559747.1, WP_019559442.1, WP_019559748.1, WP_026330066.1, WP_019559355.1, WP_019559418.1, WP_019560705.1, WP_019562080.1, WP_083932506.1, WP_019560028.1, WP_019560772.1, WP_019560857.1, WP_019561140.1, WP_019559351.1, WP_019561143.1, WP_019559836.1, WP_019559749.1